RNA processing > RNA modification > tRNA methylation > TRM8-TRM82 tRNA guanosine-methyltransferase complex > component TRM82
Populus trichocarpa, MapMan bin assignment (PLAZA 5.0)

Identifier: 16.5.7.3.2
Parent bin: RNA processing > RNA modification > tRNA methylation > TRM8-TRM82 tRNA guanosine-methyltransferase complex

Genes assigned to this bin (1):
- LOC7464687 (uncharacterized LOC7464687)
